UMP biosynthesis via de novo pathway in Trichinella nativa

Class: Pyrimidine metabolism. Proteins placed by automatic annotation (unreviewed entries).

Other members. Genes: UMPS (T02_12375, A0A0V1LRF9)
